Chronic myeloid leukemia - Tupaia chinensis (Chinese tree shrew)
KEGG pathway tup05220
Organism: Tupaia chinensis (Chinese tree shrew) (Eukaryotes > Animals > Mammals > Scandentia)
The steps and any description are KEGG's general ones. This genome's genes are matched to them by orthology.
Class: Human Diseases > Cancer: specific types

Chronic myeloid leukemia (CML) is a clonal myeloproliferative disorder of a pluripotent stem cell. The natural history of CML has a triphasic clinical course comprising of an initial chronic phase (CP), which is characterized by expansion of functionally normal myeloid cells, followed by an accelerated phase (AP) and finally a more aggressive blast phase (BP), with loss of terminal differentiation capacity. On the cellular level, CML is associated with a specific chromosome abnormality, the t(9; 22) reciprocal translocation that forms the Philadelphia (Ph) chromosome. The Ph chromosome is the result of a molecular rearrangement between the c-ABL proto-oncogene on chromosome 9 and the BCR (breakpoint cluster region) gene on chromosome 22. The BCR/ABL fusion gene encodes p210 BCR/ABL, an oncoprotein, which, unlike the normal p145 c-Abl, has constitutive tyrosine kinase activity and is predominantly localized in the cytoplasm. While fusion of c-ABL and BCR is believed to be the primary cause of the chronic phase of CML, progression to blast crisis requires other molecular changes. Common secondary abnormalities include mutations in TP53, RB, and p16/INK4A, or overexpression of genes such as EVI1. Additional chromosome translocations are also observed,such as t(3;21)(q26;q22), which generates AML1-EVI1.

## Interactions and regulation (reference wiring, genes placed by orthology)
  ABL1/BCR activates GRB2 and STAT5A/STAT5B.
  ABL1/BCR activates the complex of CRKL/CRK + CBL and SHC1 group (SHC1, SHC2, SHC3, SHC4) by phosphorylation.
  ABL1/BCR acts indirectly on MYC.
  The complex of CRKL/CRK + CBL activates PIK3CD group (PIK3CD, PIK3CB, PIK3CA, PIK3R2, PIK3R3, PIK3R1, 106736453 [PIK3CA_B_D]).
  PIK3CD group is linked to AKT2/AKT1/AKT3 via Phosphatidylinositol-3,4,5-trisphosphate.
  AKT2/AKT1/AKT3 activates CHUK/IKBKB/IKBKG and MDM2 by phosphorylation.
  AKT2/AKT1/AKT3 inhibits BAD and CDKN1B by phosphorylation.
  BAD inhibits BCL2L1.
  CHUK/IKBKB/IKBKG phosphorylates NFKBIA.
  MDM2 inhibits TP53.
  GRB2 activates GAB2 and SOS1/SOS2.
  GAB2 activates PIK3CD group and PTPN11/102498455 [PTPN11].
  SOS1/SOS2 activates HRAS/KRAS/NRAS.
  HRAS/KRAS/NRAS activates BRAF/RAF1/ARAF.
  BRAF/RAF1/ARAF activates MAP2K1/MAP2K2 by phosphorylation.
  MAP2K1/MAP2K2 activates MAPK1/MAPK3 by phosphorylation.
  STAT5A/STAT5B induces expression of BCL2L1.
  NFKB1/RELA dissociates from NFKBIA.
  TP53 induces expression of CDKN1A.
  CDKN1A inhibits the complex of CDK4/CDK6 + CCND1.
  The complex of CDK4/CDK6 + CCND1 phosphorylates RB1.
  TP53 has lost its interaction with CDKN1A, GADD45G/GADD45B/GADD45A, BAX, BAK1, DDB2 and POLK.
  E2F1/E2F2/E2F3 dissociates from RB1.
  TGFB1/TGFB2/TGFB3 activates the complex of TGFBR2 + TGFBR1.
  The complex of TGFBR2 + TGFBR1 activates SMAD3 by phosphorylation.
  SMAD4 binds SMAD3.
  MECOM activates the complex of HDAC1/HDAC2 + CTBP2/CTBP1.
  MECOM/RUNX1 activates the complex of HDAC1/HDAC2 + CTBP2/CTBP1.

## Genes
  BCR (102489957): BCR, RhoGEF and GTPase activating protein [K08878; EC 2.7.11.1]
  ABL1 (102470554): ABL proto-oncogene 1, non-receptor tyrosine kinase [K06619; EC 2.7.10.2]
  CRKL (102482865): CRK like proto-oncogene, adaptor protein [K04438]
  CRK (102486599): CRK proto-oncogene, adaptor protein [K04438]
  CBL (102469580): Cbl proto-oncogene [K04707; EC 2.3.2.27]
  PIK3CD (102500530): phosphatidylinositol-4,5-bisphosphate 3-kinase catalytic subunit delta [K00922; EC 2.7.1.153]
  PIK3CB (102502163): phosphatidylinositol-4,5-bisphosphate 3-kinase catalytic subunit beta [K00922; EC 2.7.1.153]
  PIK3CA (102483329): phosphatidylinositol 4,5-bisphosphate 3-kinase catalytic subunit alpha isoform [K00922; EC 2.7.1.153]
  106736453: phosphatidylinositol 4,5-bisphosphate 3-kinase catalytic subunit alpha isoform-like [K00922; EC 2.7.1.153]
  PIK3R2 (102469401): phosphoinositide-3-kinase regulatory subunit 2 [K02649]
  PIK3R3 (102484444): phosphoinositide-3-kinase regulatory subunit 3 [K02649]
  PIK3R1 (102484500): phosphoinositide-3-kinase regulatory subunit 1 [K02649]
  AKT2 (102472172): AKT serine/threonine kinase 2 [K04456; EC 2.7.11.1]
  AKT1 (102492771): AKT serine/threonine kinase 1 [K04456; EC 2.7.11.1]
  AKT3 (102474297): AKT serine/threonine kinase 3 [K04456; EC 2.7.11.1]
  BAD (102498069): BCL2 associated agonist of cell death [K02158]
  BCL2L1 (102486626): BCL2 like 1 [K04570]
  CHUK (102501308): conserved helix-loop-helix ubiquitous kinase [K04467; EC 2.7.11.10]
  IKBKB (102467954): inhibitor of nuclear factor kappa B kinase subunit beta [K07209; EC 2.7.11.10]
  IKBKG (102476758): inhibitor of nuclear factor kappa B kinase subunit gamma [K07210]
  NFKBIA (102494635): NFKB inhibitor alpha [K04734]
  NFKB1 (102487413): nuclear factor kappa B subunit 1 [K02580]
  RELA (102490451): RELA proto-oncogene, NF-kB subunit [K04735]
  MDM2 (102473924): MDM2 proto-oncogene [K06643; EC 2.3.2.27]
  TP53 (102503238): tumor protein p53 [K04451]
  CDKN1B (102501235): cyclin dependent kinase inhibitor 1B [K06624]
  GRB2 (102493080): growth factor receptor bound protein 2 [K04364]
  GAB2 (102490988): GRB2 associated binding protein 2 [K08091]
  PTPN11 (102485136): protein tyrosine phosphatase, non-receptor type 11 [K07293; EC 3.1.3.48]
  102498455: tyrosine-protein phosphatase non-receptor type 11-like [K07293; EC 3.1.3.48]
  SOS1 (102494629): SOS Ras/Rac guanine nucleotide exchange factor 1 [K03099]
  SOS2 (102477222): SOS Ras/Rho guanine nucleotide exchange factor 2 [K03099]
  HRAS (102493230): HRas proto-oncogene, GTPase [K02833]
  KRAS (102500069): KRAS proto-oncogene, GTPase [K07827]
  NRAS (102496534): neuroblastoma RAS viral oncogene homolog [K07828]
  RAF1 (102497488): Raf-1 proto-oncogene, serine/threonine kinase [K04366; EC 2.7.11.1]
  ARAF (102493239): A-Raf proto-oncogene, serine/threonine kinase [K08845; EC 2.7.11.1]
  BRAF (102477389): B-Raf proto-oncogene, serine/threonine kinase [K04365; EC 2.7.11.1]
  MAP2K1 (102476496): mitogen-activated protein kinase kinase 1 [K04368; EC 2.7.12.2]
  MAP2K2 (102483700): mitogen-activated protein kinase kinase 2 [K04369; EC 2.7.12.2]
  MAPK1 (102496453): mitogen-activated protein kinase 1 [K04371; EC 2.7.11.24]
  MAPK3 (102483057): mitogen-activated protein kinase 3 [K04371; EC 2.7.11.24]
  SHC1 (102481002): SHC adaptor protein 1 [K06279]
  SHC2 (102481863): SHC adaptor protein 2 [K17447]
  SHC3 (102472295): SHC adaptor protein 3 [K17448]
  SHC4 (102479734): SHC adaptor protein 4 [K17449]
  MYC (102501999): v-myc avian myelocytomatosis viral oncogene homolog [K04377]
  STAT5A (102481444): signal transducer and activator of transcription 5A [K11223]
  STAT5B (102492323): signal transducer and activator of transcription 5B [K11224]
  CDKN1A (102490159): cyclin dependent kinase inhibitor 1A [K06625]
  CCND1 (102490651): cyclin D1 [K04503]
  CDK4 (102493291): cyclin dependent kinase 4 [K02089; EC 2.7.11.22]
  CDK6 (102488432): cyclin dependent kinase 6 [K02091; EC 2.7.11.22]
  RB1 (102499507): RB transcriptional corepressor 1 [K06618]
  E2F1 (102484832): E2F transcription factor 1 [K17454]
  E2F2 (102479669): E2F transcription factor 2 [K09389]
  E2F3 (102499416): E2F transcription factor 3 [K06620]
  GADD45G (102496861): growth arrest and DNA damage inducible gamma [K04402]
  GADD45B (102476523): growth arrest and DNA damage inducible beta [K04402]
  GADD45A (102502813): growth arrest and DNA damage inducible alpha [K04402]
  BAX (102471776): BCL2 associated X, apoptosis regulator [K02159]
  BAK1 (102476690): BCL2 antagonist/killer 1 [K14021]
  DDB2 (102472614): damage specific DNA binding protein 2 [K10140]
  POLK (102479454): DNA polymerase kappa [K03511; EC 2.7.7.7]
  TGFB1 (102488524): transforming growth factor beta 1 [K13375]
  TGFB2 (102500482): transforming growth factor beta 2 [K13376]
  TGFB3 (102497029): transforming growth factor beta 3 [K13377]
  TGFBR1 (102476700): transforming growth factor beta receptor 1 [K04674; EC 2.7.11.30]
  TGFBR2 (102486518): transforming growth factor beta receptor 2 [K04388; EC 2.7.11.30]
  SMAD3 (102473158): SMAD family member 3 [K23605]
  SMAD4 (102494008): SMAD family member 4 [K04501]
  MECOM (102488385): MDS1 and EVI1 complex locus [K04462; EC 2.1.1.367]
  RUNX1 (102496134): runt-related transcription factor 1 [K08367]
  CTBP2 (102499964): C-terminal binding protein 2 [K04496; EC 1.1.1.428]
  CTBP1 (102494077): C-terminal binding protein 1 [K04496; EC 1.1.1.428]
  HDAC1 (102468100): histone deacetylase 1 [K06067; EC 3.5.1.98]
  HDAC2 (102503291): histone deacetylase 2 [K06067; EC 3.5.1.98]

## Compounds on the reference map, across all species
Phosphatidylinositol-3,4,5-trisphosphate

## Related pathways
  MAPK signaling pathway; Cell cycle; p53 signaling pathway; PI3K-Akt signaling pathway; Apoptosis; TGF-beta signaling pathway; Hematopoietic cell lineage
